EIF5A hypusination in Rosellinia necatrix

Class: Protein modification. Proteins placed by automatic annotation (unreviewed entries).

Member: deoxyhypusine monooxygenase (EC 1.14.99.29). Genes: LIA1 (A0A1W2TFN5)
  [eIF5A protein]-deoxyhypusine + AH2 + O2 = [eIF5A protein]-hypusine + A + H2O [RHEA:14101]
